Organism: Zea mays

Receptors in cell-cell communication lists:
- A0A317YAA4: listed by PlantPhoneDB; from orthologs
- LOC103643604: listed by PlantPhoneDB; from orthologs

Ligand: A0A317YIS8